Pathway: Lipid and atherosclerosis - Herpailurus yagouaroundi (jaguarundi)
KEGG pathway pyu05417
Organism: Herpailurus yagouaroundi (jaguarundi) (Eukaryotes > Animals > Mammals > Carnivora)
Projected from a reference pathway through KEGG orthologs, so not all of it need apply to this organism.
Class: Human Diseases > Cardiovascular disease

[Interactions and regulation (reference wiring, genes placed by orthology)]
* Key: -> activation, -| inhibition, => induced expression, =| repressed expression, --- binding, -+- dissociation, ..> indirect effect, -/- lost interaction, ... state change.
* [Protein]-N(epsilon)-(carboxymethyl)lysine/[Protein]-N(epsilon)-(carboxyethyl)lysine/[Protein]-pyrraline -> OLR1; AGER
* AGER -> Hydrogen peroxide/Superoxide (indirect effect)
* AGER -> the complex of RAC1 + NOX1/CYBB + CYBA + NCF1 + NCF2 + NCF4 (indirect effect)
* the complex of RAC1 + NOX1/CYBB + CYBA + NCF1 + NCF2 + NCF4 -> Hydrogen peroxide/Superoxide
* Hydrogen peroxide/Superoxide -> SRC (indirect effect)
* SRC -> RAC1; CDC42/121017794 [CDC42]; HRAS/KRAS/NRAS
* SRC -> JAK2 (indirect effect)
* JAK2 -> STAT3 (phosphorylation)
* HRAS/KRAS/NRAS -> MAPK3/MAPK1; MAPK11 group (MAPK11, MAPK14, MAPK13, MAPK12)
* MAPK11 group -> NFKB1/RELA (indirect effect)
* NFKB1/RELA =| NOS3; BCL2
* NFKB1/RELA -> SELE; SELP; ICAM1; VCAM1; 121017130 [CCL2]; CXCL8/121034438 [IL8]; MMP9 group (MMP9, 121020759 [MMP1], 121020786 [MMP1], 121020779 [MMP3]); FAS; IL1B; IL6; TNF
* MAPK3/MAPK1 -> NFKB1/RELA (indirect effect)
* CDC42/121017794 [CDC42] -> MAP2K4/MAP2K7; MAP2K3/MAP2K6
* MAP2K3/MAP2K6 -> MAPK11 group (phosphorylation)
* MAP2K4/MAP2K7 -> MAPK9/MAPK10/MAPK8 (phosphorylation)
* MAPK9/MAPK10/MAPK8 -> FOS/JUN (phosphorylation)
* FOS/JUN => 121017130 [CCL2]; ICAM1; CXCL8/121034438 [IL8]
* RAC1 -> MAP2K4/MAP2K7; MAP2K3/MAP2K6
* OLR1 -> ROCK2
* OLR1 --- ARHGEF1
* OLR1 -> MAPK9/MAPK10/MAPK8; PRKCA; the complex of RAC1 + NOX1/CYBB + CYBA + NCF1 + NCF2 + NCF4 (indirect effect)
* ARHGEF1 -> 121020759 [MMP1]/121020786 [MMP1]; RHOA
* 121020759 [MMP1]/121020786 [MMP1] -> RHOA
* RHOA -> ROCK2
* ROCK2 -| NOS3 (phosphorylation)
* PRKCA -> POU2F1/POU2F2/POU2F3 (indirect effect)
* POU2F1/POU2F2/POU2F3 => OLR1; CD40; CD40LG
* POU2F1/POU2F2/POU2F3 =| CYP2J2/121041992 [CYP1A1]
* MAPK9/MAPK10/MAPK8 -| SOD2 (indirect effect)
* PIK3CD group (PIK3CD, PIK3CB, PIK3CA, PIK3R2, PIK3R1, PIK3R3) -> Phosphatidylinositol-3,4,5-trisphosphate
* Phosphatidylinositol-3,4,5-trisphosphate -> AKT2/AKT3/AKT1
* AKT2/AKT3/AKT1 -> BCL2L1; BCL2
* AKT2/AKT3/AKT1 -> NOS3 (phosphorylation)
* AKT2/AKT3/AKT1 -| BAX; BAD (phosphorylation)
* HSPD1 group (HSPD1, HSPA1L, HSPA8, HSPA2, HSPA4, HSP90AB1, HSP90AA1, HSP90B1, 121016991 [groEL], 121011871 [HSPA1_6_8], 121025238 [HSPA1_6_8], 121026457 [HSPA1_6_8], 121026473 [HSPA1_6_8], 121030939 [HSPA1_6_8], 121036101 [HSPA1_6_8]) -> 121026443 [TLR2]/121026463 [TLR2]
* 121026443 [TLR2]/121026463 [TLR2] -> the complex of MYD88 + TIRAP
* NCF1 -> Hydrogen peroxide/Superoxide (indirect effect)
* 121012209 [LBP]/121012210 [LBP] --- CD14
* CD14 -> TLR4
* TLR4 -> the complex of MYD88 + TIRAP
* LY96 --- TLR4
* MYD88 -> the complex of IRAK1 + TRAF6 + IRAK4
* TICAM1 -> the complex of TRAF3 + MIB2/MIB1
* the complex of TRAF3 + MIB2/MIB1 -> TANK
* TANK -> the complex of TBK1 + IKBKE
* the complex of TBK1 + IKBKE -> IRF7; IRF3 (phosphorylation)
* IRF7 => 121034395 [IFNA]/121035166 [IFNA]/121034394 [IFNB]
* IRF3 => 121034395 [IFNA]/121035166 [IFNA]/121034394 [IFNB]
* TRAF6 -> the complex of MAP3K7 + TAB1 + TAB2
* MAP3K7 -> CHUK/IKBKB/IKBKG; MAP2K3/MAP2K6; MAP2K4/MAP2K7 (phosphorylation)
* CHUK/IKBKB/IKBKG phosphorylates NFKBIA
* NFKB1/RELA => SELE; SELP; ICAM1; VCAM1; 121017130 [CCL2]; CXCL8/121034438 [IL8]; MMP9 group; FAS; IL1B; IL6; TNF
* CD36 --- LYN
* LYN -> PTK2; VAV1/VAV2/VAV3
* VAV1/VAV2/VAV3 -> RAC1
* RAC1 -> the complex of NOX1/CYBB + CYBA + NCF1 + NCF2 + NCF4
* the complex of PPARG + RXRA/RXRB/RXRG => CD36; PPARG
* TLR4 group (TLR4, TLR6, 121026443 [TLR2], 121026463 [TLR2]) -> the complex of MYD88 + TIRAP
* TLR4 group -> MAPK3/MAPK1 (indirect effect)
* MAPK3/MAPK1 -> RAP1A/RAP1B (indirect effect)
* RAP1A/RAP1B -> RAC1
* OLR1 -> the complex of NOX1/CYBB + CYBA + NCF1 + NCF2 + NCF4 (indirect effect)
* CYBA -> Hydrogen peroxide/Superoxide
* Hydrogen peroxide/Superoxide -> NFKB1/RELA (indirect effect)
* NFKB1/RELA => CCL5; 121017092 [CCL3]/121017093 [CCL3]; 121034414 [CXCL1_2_3]/121034424 [CXCL1_2_3]/121034449 [CXCL1_2_3]; IL12A/IL12B; NLRP3; IL18; OLR1
* MYD88 -> the complex of IRAK1 + TRAF6 + IRAK4
* Calcium cation -> CAMK2B group (CAMK2B, CAMK2D, CAMK2G, CAMK2A)
* CAMK2B group -> Hydrogen peroxide (indirect effect)
* TRAF6 -> the complex of MAP3K7 + TAB1 + TAB2
* the complex of MAP3K7 + TAB1 + TAB2 -> CHUK/IKBKB/IKBKG (phosphorylation)
* NFKBIA -+- NFKB1/RELA
* HSPA5 -| ATF6; EIF2AK3; ERN1
* ERN1 -> TRAF2
* TRAF2 -> MAP3K7; MAP3K5; XBP1
* MAP3K5 -> MAPK9/MAPK10/MAPK8 (phosphorylation)
* MAP3K7 -> NFKB1/RELA (indirect effect)
* EIF2AK3 -> EIF2S1
* EIF2S1 -> ATF4
* ATF4 => DDIT3
* DDIT3 => ERO1A
* ERO1A -> ITPR1 (indirect effect)
* NLRP3 --- 121022159 [PYCARD]
* TNFSF10 -> 121023950 [TNFRSF10A_B]
* 121023950 [TNFRSF10A_B] -> CASP8 (indirect effect)
* CASP8 -> BID; PLA2G12A; CASP3; CASP7
* VLDLR -> PIK3CD group
* Phosphatidylinositol-3,4,5-trisphosphate -> PDPK1; PLCB1 group (PLCB1, PLCB4, PLCB3, PLCB2, PLCG1)
* PLCB1 group -> D-myo-Inositol 1,4,5-trisphosphate
* PDPK1 -> AKT2/AKT3/AKT1
* AKT2/AKT3/AKT1 -| GSK3B (phosphorylation)
* GSK3B -| NFATC1/NFATC2/NFATC3 (phosphorylation)
* Calcium cation --- CALM2 group (CALM2, CALM3, CALML6, CALM1, CALML4, 121014870 [CALM], 121014873 [CALM])
* CALM2 group -> PPP3CA group (PPP3CA, PPP3CB, PPP3CC, PPP3R1, PPP3R2)
* PPP3CA group -> NFATC1/NFATC2/NFATC3 (dephosphorylation)
* TNF -> TNFRSF1A
* TNFRSF1A -> CASP8 (indirect effect)
* FASLG -> FAS
* FAS -> CASP8 (indirect effect)
* OLR1 -| BCL2 (indirect effect)
* OLR1 => BAX (indirect effect)
* BCL2 -| BAX
* CYCS group (CYCS, 121030343 [CYC], 121034013 [CYC], 121034919 [CYC]) -> CASP9
* CYCS group --- APAF1
* CASP9 -> PLA2G12A; CASP3; CASP7

[Genes]
* PIK3CD (121020585): phosphatidylinositol 4,5-bisphosphate 3-kinase catalytic subunit delta isoform isoform X1 [K00922; EC 2.7.1.153]
* PIK3CB (121033733): phosphatidylinositol 4,5-bisphosphate 3-kinase catalytic subunit beta isoform [K00922; EC 2.7.1.153]
* PIK3CA (121034018): phosphatidylinositol 4,5-bisphosphate 3-kinase catalytic subunit alpha isoform [K00922; EC 2.7.1.153]
* PLCG1 (121012188): 1-phosphatidylinositol 4,5-bisphosphate phosphodiesterase gamma-1 isoform X1 [K01116; EC 3.1.4.11]
* 121020759: matrix metalloproteinase-1 (interstitial collagenase) [K01388; EC 3.4.24.7]
* 121020786: matrix metalloproteinase-1 (interstitial collagenase) [K01388; EC 3.4.24.7]
* 121020779: matrix metalloproteinase-3 (stromelysin 1, progelatinase) [K01394; EC 3.4.24.17]
* MMP9 (121012098): matrix metalloproteinase-9 [K01403; EC 3.4.24.35]
* APAF1 (121040562): apoptotic protease-activating factor 1 isoform X1 [K02084]
* BAD (121023947): bcl2-associated agonist of cell death [K02158]
* BAX (121018751): apoptosis regulator BAX isoform X1 [K02159]
* BCL2 (121032687): apoptosis regulator Bcl-2 [K02161]
* 121014870: calmodulin-like protein 3 [K02183]
* 121014873: calmodulin-like [K02183]
* CALM2 (121016318): calmodulin-2 [K02183]
* CALM3 (121018659): calmodulin-3 isoform X1 [K02183]
* CALML6 (121019338): calmodulin-like protein 6 [K02183]
* CALM1 (121032181): calmodulin-1 [K02183]
* CALML4 (121041895): LOW QUALITY PROTEIN: calmodulin-like protein 4 [K02183]
* CASP3 (121039672): caspase-3 isoform X1 [K02187; EC 3.4.22.56]
* NFKB1 (121031875): nuclear factor NF-kappa-B p105 subunit isoform X1 [K02580]
* PIK3R2 (121011002): phosphatidylinositol 3-kinase regulatory subunit beta [K02649]
* PIK3R1 (121014969): phosphatidylinositol 3-kinase regulatory subunit alpha isoform X1 [K02649]
* PIK3R3 (121027050): phosphatidylinositol 3-kinase regulatory subunit gamma [K02649]
* PRKCA (121015308): protein kinase C alpha type isoform X1 [K02677; EC 2.7.11.13]
* HRAS (121022826): GTPase HRas isoform X1 [K02833]
* GSK3B (121036286): glycogen synthase kinase-3 beta isoform X1 [K03083; EC 2.7.11.26]
* TNF (121022312): tumor necrosis factor [K03156]
* TNFRSF1A (121021982): tumor necrosis factor receptor superfamily member 1A isoform X1 [K03158]
* CD40 (121012094): tumor necrosis factor receptor superfamily member 5 isoform X1 [K03160]
* CD40LG (121025809): CD40 ligand [K03161]
* TRAF2 (121020261): TNF receptor-associated factor 2 isoform X1 [K03173; EC 2.3.2.27]
* TRAF3 (121032321): TNF receptor-associated factor 3 isoform X1 [K03174]
* TRAF6 (121043535): TNF receptor-associated factor 6 [K03175; EC 2.3.2.27]
* EIF2S1 (121031936): eukaryotic translation initiation factor 2 subunit 1 [K03237]
* 121011871: LOW QUALITY PROTEIN: heat shock cognate 71 kDa protein-like [K03283]
* HSPA1L (121022360): heat shock 70 kDa protein 1-like [K03283]
* 121025238: heat shock cognate 71 kDa protein-like [K03283]
* 121026457: heat shock 70 kDa protein 1 [K03283]
* 121026473: heat shock 70 kDa protein 1 [K03283]
* 121030939: LOW QUALITY PROTEIN: heat shock cognate 71 kDa protein-like [K03283]
* HSPA8 (121035557): heat shock cognate 71 kDa protein [K03283]
* 121036101: LOW QUALITY PROTEIN: heat shock cognate 71 kDa protein-like [K03283]
* 121016991: 60 kDa heat shock protein, mitochondrial-like [K04077; EC 5.6.1.7]
* HSPD1 (121030872): 60 kDa heat shock protein, mitochondrial [K04077; EC 5.6.1.7]
* HSP90AB1 (121029518): heat shock protein HSP 90-beta [K04079]
* HSP90AA1 (121032306): heat shock protein HSP 90-alpha [K04079]
* PPP3CA (121031929): serine/threonine-protein phosphatase 2B catalytic subunit alpha isoform isoform X1 [K04348; EC 3.1.3.16]
* PPP3CB (121036791): serine/threonine-protein phosphatase 2B catalytic subunit beta isoform isoform X1 [K04348; EC 3.1.3.16]
* PPP3CC (121039877): serine/threonine-protein phosphatase 2B catalytic subunit gamma isoform isoform X1 [K04348; EC 3.1.3.16]
* RAP1A (121027680): ras-related protein Rap-1A isoform X1 [K04353]
* MAPK3 (121022226): mitogen-activated protein kinase 3 [K04371; EC 2.7.11.24]
* MAPK1 (121023018): mitogen-activated protein kinase 1 [K04371; EC 2.7.11.24]
* ATF4 (121040318): cyclic AMP-dependent transcription factor ATF-4 [K04374]
* FOS (121032071): proto-oncogene c-Fos [K04379]
* FASLG (121015025): tumor necrosis factor ligand superfamily member 6 [K04389]
* FAS (121016588): tumor necrosis factor receptor superfamily member 6 isoform X1 [K04390]
* CD14 (121010818): monocyte differentiation antigen CD14 [K04391]
* RAC1 (121017559): ras-related C3 botulinum toxin substrate 1 isoform X1 [K04392]
* 121017794: cell division control protein 42 homolog [K04393]
* CDC42 (121022813): cell division control protein 42 homolog isoform X1 [K04393]
* PLA2G12A (121031081): group XIIA secretory phospholipase A2 isoform X1 [K04396; EC 3.4.22.59]
* CASP7 (121037247): caspase-7 isoform X1 [K04397; EC 3.4.22.60]
* CASP8 (121030909): caspase-8 [K04398; EC 3.4.22.61]
* CASP9 (121021539): caspase-9 isoform X1 [K04399; EC 3.4.22.62]
* TAB1 (121040322): TGF-beta-activated kinase 1 and MAP3K7-binding protein 1 isoform X1 [K04403]
* TAB2 (121013336): TGF-beta-activated kinase 1 and MAP3K7-binding protein 2 [K04404]
* MAP3K5 (121013412): mitogen-activated protein kinase kinase kinase 5 isoform X1 [K04426; EC 2.7.11.25]
* MAP3K7 (121029788): mitogen-activated protein kinase kinase kinase 7 isoform X1 [K04427; EC 2.7.11.25]
* MAP2K4 (121015745): dual specificity mitogen-activated protein kinase kinase 4 [K04430; EC 2.7.12.2]
* MAP2K7 (121013900): dual specificity mitogen-activated protein kinase kinase 7 isoform X1 [K04431; EC 2.7.12.2]
* MAP2K3 (121015779): dual specificity mitogen-activated protein kinase kinase 3 [K04432; EC 2.7.12.2]
* MAP2K6 (121015350): dual specificity mitogen-activated protein kinase kinase 6 isoform X1 [K04433; EC 2.7.12.2]
* MAPK9 (121010516): mitogen-activated protein kinase 9 isoform X1 [K04440; EC 2.7.11.24]
* MAPK10 (121033019): mitogen-activated protein kinase 10 isoform X1 [K04440; EC 2.7.11.24]
* MAPK8 (121036923): mitogen-activated protein kinase 8 isoform X1 [K04440; EC 2.7.11.24]
* MAPK11 (121024845): mitogen-activated protein kinase 11 [K04441; EC 2.7.11.24]
* MAPK14 (121029354): mitogen-activated protein kinase 14 isoform X1 [K04441; EC 2.7.11.24]
* MAPK13 (121029356): mitogen-activated protein kinase 13 isoform X1 [K04441; EC 2.7.11.24]
* MAPK12 (121040120): mitogen-activated protein kinase 12 [K04441; EC 2.7.11.24]
* NFATC1 (121033234): nuclear factor of activated T-cells, cytoplasmic 1 [K04446]
* JAK2 (121013707): tyrosine-protein kinase JAK2 isoform X1 [K04447; EC 2.7.10.2]
* JUN (121027214): transcription factor AP-1 [K04448]
* TP53 (121015982): cellular tumor antigen p53 [K04451]
* DDIT3 (121040880): DNA damage-inducible transcript 3 protein [K04452]
* AKT2 (121011444): RAC-beta serine/threonine-protein kinase isoform X1 [K04456; EC 2.7.11.1]
* AKT3 (121015111): RAC-gamma serine/threonine-protein kinase isoform X1 [K04456; EC 2.7.11.1]
* AKT1 (121032358): RAC-alpha serine/threonine-protein kinase isoform X1 [K04456; EC 2.7.11.1]
* CHUK (121037105): inhibitor of nuclear factor kappa-B kinase subunit alpha isoform X1 [K04467; EC 2.7.11.10]
* RHOA (121011198): transforming protein RhoA [K04513]
* CAMK2B (121016945): calcium/calmodulin-dependent protein kinase type II subunit beta isoform X1 [K04515; EC 2.7.11.17]
* CAMK2D (121030635): calcium/calmodulin-dependent protein kinase type II subunit delta isoform X1 [K04515; EC 2.7.11.17]
* CAMK2G (121036802): calcium/calmodulin-dependent protein kinase type II subunit gamma isoform X1 [K04515; EC 2.7.11.17]
* CAMK2A (121045049): calcium/calmodulin-dependent protein kinase type II subunit alpha isoform X1 [K04515; EC 2.7.11.17]
* IL1B (121044460): interleukin-1 beta [K04519]
* SOD2 (121013230): superoxide dismutase [Mn], mitochondrial [K04564; EC 1.15.1.1]
* BCL2L1 (121012341): bcl-2-like protein 1 [K04570]
* STAT3 (121045024): signal transducer and activator of transcription 3 isoform X1 [K04692]
* TNFSF10 (121033998): tumor necrosis factor ligand superfamily member 10 [K04721]
* 121023950: tumor necrosis factor receptor superfamily member 10A/B [K04722]
* BID (121021909): BH3-interacting domain death agonist [K04726]
* MYD88 (121033462): myeloid differentiation primary response protein MyD88 [K04729]
* IRAK1 (121025099): interleukin-1 receptor-associated kinase 1 isoform X1 [K04730; EC 2.7.11.1]
* IRAK4 (121038701): interleukin-1 receptor-associated kinase 4 isoform X1 [K04733; EC 2.7.11.1]
* NFKBIA (121031656): NF-kappa-B inhibitor alpha [K04734]
* RELA (121023959): transcription factor p65 [K04735]
* ITPR1 (121041326): inositol 1,4,5-trisphosphate receptor type 1 isoform X1 [K04958]
* 121012209: lipopolysaccharide-binding protein-like [K05399]
* 121012210: lipopolysaccharide-binding protein-like [K05399]
* LY96 (121038111): lymphocyte antigen 96 [K05400]
* TIRAP (121035614): toll-interleukin 1 receptor (TIR) domain-containing adaptor protein [K05403]
* IL6 (121028638): interleukin-6 isoform X1 [K05405]
* IL12A (121033922): interleukin-12 subunit alpha isoform X1 [K05406]
* 121017092: C-C motif chemokine 3 [K05408]
* 121017093: C-C motif chemokine 3 [K05408]
* TBK1 (121040822): serine/threonine-protein kinase TBK1 isoform X1 [K05410; EC 2.7.11.10]
* IRF3 (121018789): interferon regulatory factor 3 isoform X1 [K05411]
* 121034395: interferon alpha [K05414]
* 121035166: interferon alpha [K05414]
* 121034394: interferon beta [K05415]
* IL12B (121010131): interleukin-12 subunit beta isoform X1 [K05425]
* IL18 (121035384): interleukin-18 isoform X1 [K05482]
* 121034414: C-X-C motif chemokine 1/2/3 [K05505]
* 121034424: C-X-C motif chemokine 1/2/3 [K05505]
* 121034449: C-X-C motif chemokine 1/2/3 [K05505]
* NFE2L2 (121030749): nuclear factor erythroid 2-related factor 2 isoform X1 [K05638]
* 121034775: phospholipid-transporting ATPase ABCA1 isoform X1 [K05641]
* ABCG1 (121035905): ATP-binding cassette sub-family G member 1 isoform X1 [K05679]
* SRC (121012223): proto-oncogene tyrosine-protein kinase Src isoform X1 [K05704; EC 2.7.10.2]
* PTK2 (121043038): focal adhesion kinase 1 isoform X1 [K05725; EC 2.7.10.2]
* VAV1 (121014117): proto-oncogene vav [K05730]
* VAV2 (121021239): guanine nucleotide exchange factor VAV2 [K05730]
* VAV3 (121027595): guanine nucleotide exchange factor VAV3 isoform X1 [K05730]
* TICAM1 (121021513): TIR domain-containing adapter molecule 1 [K05842]
* LYN (121038252): tyrosine-protein kinase Lyn isoform X1 [K05854; EC 2.7.10.2]
* PLCB1 (121012476): 1-phosphatidylinositol 4,5-bisphosphate phosphodiesterase beta-1 isoform X1 [K05858; EC 3.1.4.11]
* PLCB4 (121012479): 1-phosphatidylinositol 4,5-bisphosphate phosphodiesterase beta-4 isoform X1 [K05858; EC 3.1.4.11]
* PLCB3 (121023937): 1-phosphatidylinositol 4,5-bisphosphate phosphodiesterase beta-3 isoform X1 [K05858; EC 3.1.4.11]
* PLCB2 (121041495): 1-phosphatidylinositol 4,5-bisphosphate phosphodiesterase beta-2 isoform X1 [K05858; EC 3.1.4.11]
* CD36 (121028799): platelet glycoprotein 4 [K06259]
* PPP3R1 (121019078): calcineurin subunit B type 1 isoform X1 [K06268]
* PPP3R2 (121034769): calcineurin subunit B type 2 [K06268]
* PDPK1 (121019662): 3-phosphoinositide-dependent protein kinase 1 isoform X1 [K06276; EC 2.7.11.1]
* ICAM1 (121013964): intercellular adhesion molecule 1 isoform X1 [K06490]
* SELE (121014964): E-selectin [K06494]
* SELP (121014959): selectin, platelet [K06496]
* VCAM1 (121027565): vascular cell adhesion protein 1 isoform X1 [K06527]
* IKBKB (121012848): inhibitor of nuclear factor kappa-B kinase subunit beta isoform X1 [K07209; EC 2.7.11.10]
* IKBKG (121025049): NF-kappa-B essential modulator isoform X1 [K07210]
* IKBKE (121021584): inhibitor of nuclear factor kappa-B kinase subunit epsilon isoform X1 [K07211; EC 2.7.11.10]
* 121041992: cytochrome P450 family 1 subfamily A1 [K07408; EC 1.14.14.1]
* CYP2J2 (121027220): cytochrome P450 family 2 subfamily J [K07418; EC 1.14.14.1, 1.14.14.73, 1.14.14.74, 1.14.14.75]
* KRAS (121038809): GTPase KRas isoform X1 [K07827]
* NRAS (121027738): GTPase NRas [K07828]
* RAP1B (121040776): ras-related protein Rap-1b [K07836]
* NOX1 (121024956): LOW QUALITY PROTEIN: NADPH oxidase 1 [K08008]
* CYBA (121009924): cytochrome b-245 light chain [K08009]
* NCF2 (121011829): neutrophil cytosol factor 2 [K08010]
* NCF1 (121017757): neutrophil cytosol factor 1 isoform X1 [K08011]
* NCF4 (121040404): neutrophil cytosol factor 4 isoform X1 [K08012]
* RXRA (121021222): retinoic acid receptor RXR-alpha isoform X1 [K08524]
* RXRB (121029271): retinoic acid receptor RXR-beta isoform X1 [K08525]
* RXRG (121020839): retinoic acid receptor RXR-gamma isoform X1 [K08526]
* PPARG (121041247): peroxisome proliferator-activated receptor gamma isoform X1 [K08530]
* CYCS (121028606): cytochrome c [K08738]
* 121030343: cytochrome c [K08738]
* 121034013: cytochrome c [K08738]
* 121034919: cytochrome c [K08738]
* APOA1 (121035437): apolipoprotein A-I [K08757]
* APOA4 (121035433): apolipoprotein A-IV [K08760]
* OLR1 (121038953): oxidized low-density lipoprotein receptor 1 isoform X1 [K08763]
* ERN1 (121015275): serine/threonine-protein kinase/endoribonuclease IRE1 isoform X1 [K08852; EC 2.7.11.1, 3.1.26.-]
* EIF2AK3 (121044477): eukaryotic translation initiation factor 2-alpha kinase 3 isoform X1 [K08860; EC 2.7.11.1]
* XBP1 (121022649): LOW QUALITY PROTEIN: X-box-binding protein 1 [K09027]
* ATF6 (121020843): cyclic AMP-dependent transcription factor ATF-6 alpha isoform X1 [K09054]
* POU2F1 (121015078): POU domain transcription factor, class 2 [K09364]
* POU2F2 (121018514): POU domain transcription factor, class 2 [K09364]
* POU2F3 (121035530): POU domain transcription factor, class 2 [K09364]
* IRF7 (121022797): interferon regulatory factor 7 isoform X1 [K09447]
* HSP90B1 (121040515): endoplasmin [K09487]
* HSPA4 (121010696): heat shock 70 kDa protein 4 isoform X1 [K09489]
* HSPA5 (121034988): endoplasmic reticulum chaperone BiP [K09490; EC 5.6.1.10]
* 121034438: interleukin 8 [K10030]
* CXCL8 (121034479): interleukin-8 [K10030]
* 121026443: toll-like receptor 2 [K10159]
* 121026463: toll-like receptor 2 [K10159]
* TLR4 (121034896): toll-like receptor 4 isoform X1 [K10160]
* TLR6 (121036934): toll-like receptor 6 [K10169]
* MIB2 (121019230): E3 ubiquitin-protein ligase mind-bomb [K10645; EC 2.3.2.27]
* MIB1 (121033101): E3 ubiquitin-protein ligase mind-bomb [K10645; EC 2.3.2.27]
* ERO1A (121031767): ERO1-like protein alpha isoform X1 [K10950; EC 1.8.4.-]
* ARHGEF1 (121018519): rho guanine nucleotide exchange factor 1 isoform X1 [K12330]
* LDLR (121013997): low-density lipoprotein receptor isoform X1 [K12473]
* CCL5 (121017100): C-C motif chemokine 5 [K12499]
* TANK (121030608): TRAF family member-associated NF-kappa-B activator [K12650]
* 121022159: apoptosis-associated speck-like protein containing a CARD [K12799]
* NLRP3 (121016703): NACHT, LRR and PYD domains-containing protein 3 [K12800]
* NOS3 (121022952): nitric oxide synthase, endothelial isoform X1 [K13242; EC 1.14.13.39]
* APOB (121044176): apolipoprotein B-100 [K14462]
* 121017130: C-C motif chemokine 2 [K14624]
* NFATC2 (121019973): nuclear factor of activated T-cells, cytoplasmic 2 isoform X1 [K17332]
* NFATC3 (121045484): nuclear factor of activated T-cells, cytoplasmic 3 isoform X4 [K17333]
* ROCK2 (121044101): rho-associated protein kinase 2 isoform X1 [K17388; EC 2.7.11.39]
* AGER (121022315): advanced glycosylation end product-specific receptor isoform X1 [K19722]
* VLDLR (121013683): very low-density lipoprotein receptor isoform X1 [K20053]
* CYBB (121026003): cytochrome b-245 heavy chain [K21421; EC 1.-.-.-]
* HSPA2 (121031894): heat shock-related 70 kDa protein 2 [K26598]
